# RNA processing > messenger ribonucleoparticle (mRNP) export > TREX/THO mRNP trafficking complex > UAP56-associated mRNA export factor (MOS11)

Organism: Trochodendron aralioides
Source: MapMan bin assignment (PLAZA 5.0)

Genes assigned to this bin (4):
TAR623G1098 TAR636G2507 TAR375G0914 TAR633G2332

Identifier: 16.10.1.4
Parent bin: RNA processing > messenger ribonucleoparticle (mRNP) export > TREX/THO mRNP trafficking complex
